MapMan bin: RNA biosynthesis > RNA polymerase II-dependent transcription > transcription initiation > TATA box-binding protein (TBP) regulation > NC2 regulator heterodimer > component alpha
Species: Vanilla planifolia
Database: MapMan bin assignment (PLAZA 5.0)
Identifier: 15.3.3.6.1.1
Parent bin: RNA biosynthesis > RNA polymerase II-dependent transcription > transcription initiation > TATA box-binding protein (TBP) regulation > NC2 regulator heterodimer

Genes assigned to this bin (4):
- HPP92_002178
- HPP92_002225
- HPP92_012547
- HPP92_013334
